Trehalose biosynthesis in Kitasatospora aureofaciens

Class: Glycan biosynthesis. Proteins placed by automatic annotation (unreviewed entries).

Member: trehalose-phosphatase (EC 3.1.3.12). Genes: HS99_0028925 (A0A1E7N772)
  alpha,alpha-trehalose 6-phosphate + H2O = alpha,alpha-trehalose + phosphate [RHEA:23420]
Other members. Genes: HS99_0007090 (A0A1E7N4Q2)
